EMBL GEMs Marinobacter zhejiangensis CGMCC 1 7061: Purine metabolism
Organism: Marinobacter zhejiangensis CGMCC 1 7061
3 reactions and 1 gene.
The model file names no subsystems; reactions are grouped by the subsystem or pathway that their identifiers have in BiGG, VMH, KEGG or MetaCyc, so a group may be only a fragment of its pathway.

1. Allantoin transport in via proton symport
   Allantoin [extracellular space] + H+ [extracellular space] <-> Allantoin [cytosol] + H+ [cytosol]
   Genes: WP_092022205.1

2. Deoxyadenosine kinase, EC 2.7.1.76
   ATP + Deoxyadenosine -> ADP + DAMP + H+  (cytosol)

3. Deoxyguanosine kinase, EC 2.7.1.113, 2.7.1.145, 2.7.1.74
   ATP + Deoxyguanosine -> ADP + DGMP + H+  (cytosol)